Murein Biosynthesis in Deinococcus wulumuqiensis R13
Subsystem of EMBL GEMs Deinococcus wulumuqiensis R13, a genome-scale metabolic model of Deinococcus wulumuqiensis R13. It holds 9 reactions and 3 genes.
The model file names no subsystems; reactions are grouped by the subsystem or pathway that their identifiers have in BiGG, VMH, KEGG or MetaCyc, so a group may be only a fragment of its pathway.

1. Murein polymerizing transglycosylase (MPTG)
   2 Undecaprenyl-diphospho-N-acetylmuramoyl-(N-acetylglucosamine)-L-ala-D-glu-meso-2,6-diaminopimeloyl-D-ala-D-ala [cytosol] => 2 H+ [cytosol] + 2 Undecaprenyl diphosphate [cytosol] + Two linked disacharide pentapeptide murein units (uncrosslinked, middle of chain) [periplasm]
   Genes: WP_017869612.1 or WP_017870424.1

2. Murein crosslinking transpeptidase 1A:(A2pm->D-ala) (periplasm) (MCTP1App)
   Two linked disacharide pentapeptide murein units (uncrosslinked, middle of chain) => D-Alanine + Two disacharide linked murein units, pentapeptide crosslinked tetrapeptide (A2pm->D-ala) (middle of chain)  (periplasm)
   Genes: WP_017869612.1

3. Murein D,D-carboxypeptidase (murein5px4p) (periplasm) (MDDCP1pp), EC 3.4.16.4
   H2O + Two disacharide linked murein units, pentapeptide crosslinked tetrapeptide (A2pm->D-ala) (middle of chain) => D-Alanine + Two disacharide linked murein units, tetrapeptide corsslinked tetrapeptide (A2pm->D-ala) (middle of chain)  (periplasm)
   Genes: WP_025567306.1

4. Murein D,D-carboxypeptidase (murein5p5p) (periplasm) (MDDCP3pp), EC 3.4.16.4
   H2O + Two linked disacharide pentapeptide murein units (uncrosslinked, middle of chain) => D-Alanine + Two linked disacharide pentapeptide and tetrapeptide murein units (uncrosslinked, middle of chain)  (periplasm)
   Genes: WP_025567306.1

5. Murein D,D-carboxypeptidase (murein5p4p) (periplasm) (MDDCP4pp), EC 3.4.16.4
   H2O + Two linked disacharide pentapeptide and tetrapeptide murein units (uncrosslinked, middle of chain) => D-Alanine + Two linked disacharide tetrapeptide murein units (uncrosslinked, middle of chain)  (periplasm)
   Genes: WP_025567306.1

6. Murein L,D-carboxypeptidase (murein4p4p) (periplasm) (MLDCP1Bpp), EC 3.4.17.13
   H2O + Two linked disacharide tetrapeptide murein units (uncrosslinked, middle of chain) => D-Alanine + Two linked disacharide tetrapeptide and tripeptide murein units (uncrosslinked, middle of chain)  (periplasm)

7. Murein polymerizing transglycosylase 2 (three linked units) (MPTG2)
   Undecaprenyl-diphospho-N-acetylmuramoyl-(N-acetylglucosamine)-L-ala-D-glu-meso-2,6-diaminopimeloyl-D-ala-D-ala [cytosol] + Two linked disacharide pentapeptide murein units (uncrosslinked, middle of chain) [periplasm] => H+ [cytosol] + Undecaprenyl diphosphate [cytosol] + Three linked disacharide pentapeptide murein units (uncrosslinked, middle of chain) [periplasm]

8. Murein crosslinking transpeptidase 1A:(A2pm->D-ala) (periplasm) (MCTP2App)
   Three linked disacharide pentapeptide murein units (uncrosslinked, middle of chain) => 2 D-Alanine + Three disacharide linked murein units (pentapeptide crosslinked tetrapeptide (A2pm->D-ala) tetrapeptide corsslinked tetrapeptide (A2pm->D-ala)) (middle of chain)  (periplasm)
   Genes: WP_017869612.1

9. Murein D,D-carboxypeptidase (murein5px4px4p) (periplasm) (MDDCP2pp), EC 3.4.16.4
   H2O + Three disacharide linked murein units (pentapeptide crosslinked tetrapeptide (A2pm->D-ala) tetrapeptide corsslinked tetrapeptide (A2pm->D-ala)) (middle of chain) => D-Alanine + Three disacharide linked murein units (tetrapeptide crosslinked tetrapeptide (A2pm->D-ala) & tetrapeptide corsslinked tetrapeptide (A2pm->D-ala)) (middle of chain)  (periplasm)
   Genes: WP_025567306.1

Genes: WP_017869612.1, WP_025567306.1, WP_017870424.1